Nitrogen metabolism in Psychroserpens jangbogonensis PAMC 27130
Subsystem of EMBL GEMs Psychroserpens jangbogonensis PAMC 27130, a genome-scale metabolic model of Psychroserpens jangbogonensis PAMC 27130. It holds 8 reactions and 5 genes.
The model file names no subsystems; reactions are grouped by the subsystem or pathway that their identifiers have in BiGG, VMH, KEGG or MetaCyc, so a group may be only a fragment of its pathway.

1. Agmatine deaminase, EC 3.5.3.12
   Agmatine + H2O -> H+ + Ammonium + N-Carbamoylputrescine  (cytosol)

2. N-carbamoylputrescine amidohydrolase
   2 H+ + 2 H2O + N-Carbamoylputrescine -> Bicarbonate + Ammonium + Putrescine  (cytosol)
   Genes: WP_033962224.1

3. Allantoinase, EC 3.5.2.5
   Allantoin + H2O -> Allantoate + H+  (cytosol)
   Genes: WP_033959897.1 or WP_033960041.1

4. GLYCL 2, EC 2.1.2.10
   CO2 + 5,10-Methylenetetrahydrofolate + NADH + Ammonium -> Glycine + NAD+ + 5,6,7,8-Tetrahydrofolate  (cytosol)
   Genes: WP_033960537.1

5. Carboxylic acid dissociation
   CO2 + H2O <-> Carbonic acid  (cytosol)
   Genes: WP_033959485.1

6. Nitrite Reductase (Ubiquinole-8, periplasm)
   3 Ubiquinol-8 [cytosol] + 2 H+ [periplasm] + Nitrite [periplasm] -> 3 Ubiquinone-8 [cytosol] + 2 H2O [periplasm] + Ammonium [periplasm]

7. Nitrite Reductase (Menaquinole-8, periplasm)
   3 Menaquinol 8 [cytosol] + 2 H+ [periplasm] + Nitrite [periplasm] -> 3 Menaquinone 8 [cytosol] + 2 H2O [periplasm] + Ammonium [periplasm]

8. Ureidoglycolate hydrolase, EC 3.5.3.19
   2 H+ + H2O + (-)-Ureidoglycolate -> CO2 + Glyoxylate + 2 Ammonium  (cytosol)

Genes: WP_033959897.1, WP_033960041.1, WP_033962224.1, WP_033960537.1, WP_033959485.1